AGORA2 Helicobacter cinaedi CCUG 18818: genome-scale metabolic model of Helicobacter cinaedi CCUG 18818 (version 2.01)
AGORA2 reconstructs the metabolism of human-associated microbes: drafts from KBase/ModelSEED refined with the DEMETER pipeline (Heinken et al. 2023, PMID 36658342).

The model has 1180 reactions, 1054 metabolites and 535 genes. Metabolites by compartment: cytoplasm 848, extracellular 103, periplasm 103.
Reactions are grouped by the subsystem they have in other AGORA2 strains.

Subsystems (reactions, genes):
- Glycerophospholipid metabolism: 216, 14
- Transport, periplasmatic: 199, 0
- Fatty acid synthesis: 120, 14
- Exchange/demand reaction: 116, 102
- Nucleotide interconversion: 41, 16
- Cell wall biosynthesis: 32, 17
- Lipopolysaccharide biosynthesis: 30, 15
- Folate metabolism: 27, 16
- Valine, leucine, and isoleucine metabolism: 21, 13
- Respiration: 21, 7
- Glycolysis/gluconeogenesis: 18, 17
- Peptide metabolism: 18, 4
- Biotin metabolism: 17, 8
- Methionine and cysteine metabolism: 16, 16
- Citric acid cycle: 15, 20
- Lysine metabolism: 12, 12
- Arginine and proline metabolism: 12, 11
- Glycine, serine, alanine, and threonine metabolism: 12, 10
- CoA synthesis: 11, 9
- Purine synthesis: 11, 11
- Vitamin B2 metabolism: 11, 10
- Histidine metabolism: 11, 10
- Phenylalanine metabolism: 11, 11
- Aminosugar metabolism: 10, 17
- Ubiquinone and other terpenoid-quinone biosynthesis: 10, 9
- Pyrimidine synthesis: 10, 13
- NAD metabolism: 10, 7
- Terpenoid backbone biosynthesis: 10, 6
- Vitamin B6 metabolism: 9, 7
- Tryptophan metabolism: 9, 13
- Pyruvate metabolism: 8, 13
- Heme synthesis: 8, 9
- Propanoate metabolism: 7, 7
- Thiamine metabolism: 7, 11
- Alanine and aspartate metabolism: 7, 10
- Pentose phosphate pathway: 7, 10
- Urea cycle: 6, 6
- Fructose and mannose metabolism: 6, 5
- Glyoxylate and dicarboxylate metabolism: 5, 5
- Drug metabolism: 4, 2
- Tyrosine metabolism: 4, 5
- Unassigned: 4, 2
- Pentose and glucuronate interconversions: 3, 4
- Fatty acid oxidation: 3, 5
- Tetrahydrobiopterin metabolism: 3, 3
- Glutamate metabolism: 3, 3
- ROS detoxification: 3, 5
- Butanoate metabolism: 2, 1
- Cholesterol metabolism: 2, 2
- Pyrimidine catabolism: 2, 2
- Nucleotide sugar metabolism: 2, 1
- Galactose metabolism: 2, 5
- tRNA Charging: 2, 2
- Selenoamino acid metabolism: 2, 2
- Purine catabolism: 1, 1
- Nucleotide salvage pathway: 1, 1
- Glutathione metabolism: 1, 4
- Beta-alanine metabolism: 1, 1
- Vitamin B12 metabolism: 1, 1
- Starch and sucrose metabolism: 1, 1
- Miscellaneous: 1, 1
- Biosynthesis of siderophore group nonribosomal peptides: 1, 1
- Oxidative phosphorylation: 1, 1
- Others: 1, 1
- Sulfur metabolism: 1, 2
- Reactions with no subsystem: 1, 0

Biomass reaction biomass525: 0.0078094 acyl carrier protein + 0.092476 Peptidoglycan polymer (n subunits) + 0.50006 L-alanine + 0.0078094 S-Adenosyl-L-methionine + 0.28827 L-arginine + 0.23468 L-asparagine + 0.23468 L-aspartate + 40.1701 ATP + 0.0078094 calcium(2+) + 0.0078094 Chloride + 0.0078094 Coenzyme A + 0.0078094 Co2+ + 0.025039 core oligosaccharide lipid A + 0.12988 CTP + 0.0078094 Cu2+ + 0.08898 L-cysteine + 0.011747 dATP + 0.011747 dCTP + 0.011747 dGTP + DNA replication + 0.011747 dTTP + 0.0078094 Flavin adenine dinucleotide oxidized + 0.0078094 Fe2+ + 0.0078094 Fe3+ + 0.25601 L-glutamine + 0.25601 L-glutamate + 0.5958 Glycine + 0.2091 GTP + 34.7965 Water + 0.092623 L-histidine + 0.28255 L-isoleucine + 0.0078094 potassium + 0.02504 KDO(2)-lipid IV(A) with laurate + 0.43866 L-leucine + 0.33355 L-lysine + 0.14934 L-methionine + 0.0078094 magnesium + 0.0078094 Mn2+ + 0.0078094 Nicotinamide adenine dinucleotide + 0.0078094 Nicotinamide adenine dinucleotide phosphate + 0.18056 L-phenylalanine + 0.21543 L-proline + Protein biosynthesis + 0.0078094 Pyridoxal 5-phosphate + 0.0078094 Riboflavin + RNA transcription + 0.2097 L-serine + 0.0078094 sulfate + 0.24665 L-threonine + 0.055157 L-tryptophan + 0.13425 L-tyrosine + 0.092476 Undecaprenyl diphosphate + 0.14027 UTP + 0.4116 L-valine + 0.0078094 Zinc => 0.092476 Peptidoglycan polymer (n-1 subunits) + 40 ADP + 0.0078094 apoprotein + Produced biomass + 40 proton + 39.9922 hydrogenphosphate + 0.6024 Diphosphate